A KEGG organism pathway
Organism: Corynebacterium minutissimum (Prokaryotes > Bacteria > Actinomycetota > Corynebacterium)
Derived from the reference map by orthology, which does not show that the pathway is active here.

Reaction sequence 1
1) Pyruvate => (S)-2-Acetolactate. (S)-2-Acetolactate + CO2 <=> 2 Pyruvate (R00226, EC 2.2.1.6). Catalysed by acetolactate synthase I/II/III large subunit: ilvB (NCTC10288_01400), ilvG (NCTC10288_01882); acetolactate synthase I/III small subunit: ilvH (NCTC10288_01399).
2) (S)-2-Acetolactate <=> 3-Hydroxy-3-methyl-2-oxobutanoic acid (R05071, EC 1.1.1.86). Catalysed by ketol-acid reductoisomerase: ilvC (NCTC10288_01398).
3) 3-Hydroxy-3-methyl-2-oxobutanoic acid <=> (R)-2,3-Dihydroxy-3-methylbutanoate. (R)-2,3-Dihydroxy-3-methylbutanoate + NADP+ <=> 3-Hydroxy-3-methyl-2-oxobutanoic acid + NADPH + H+ (R04440, EC 1.1.1.86). Catalysed by ketol-acid reductoisomerase: ilvC.
- Alternative to steps 2-3: (S)-2-Acetolactate => (R)-2,3-Dihydroxy-3-methylbutanoate. (R)-2,3-Dihydroxy-3-methylbutanoate + NADP+ <=> (S)-2-Acetolactate + NADPH + H+ (R04439, EC 1.1.1.86). Catalysed by ketol-acid reductoisomerase: ilvC.
4) (R)-2,3-Dihydroxy-3-methylbutanoate => 3-Methyl-2-oxobutanoic acid. (R)-2,3-Dihydroxy-3-methylbutanoate <=> 3-Methyl-2-oxobutanoic acid + H2O (R04441, EC 4.2.1.9). Catalysed by dihydroxy-acid dehydratase: ilvD (NCTC10288_01402).
5) 3-Methyl-2-oxobutanoic acid => L-Valine. L-Valine + 2-Oxoglutarate <=> 3-Methyl-2-oxobutanoic acid + L-Glutamate (R01214, EC 2.6.1.42). Catalysed by branched-chain amino acid aminotransferase: ilvE (NCTC10288_00775).
6) New starting compound: 2-Oxobutanoate => (S)-2-Aceto-2-hydroxybutanoate. Pyruvate + 2-Oxobutanoate <=> (S)-2-Aceto-2-hydroxybutanoate + CO2 (R08648, EC 2.2.1.6). Catalysed by acetolactate synthase I/II/III large subunit: ilvB, ilvG; acetolactate synthase I/III small subunit: ilvH.
7) (S)-2-Aceto-2-hydroxybutanoate <=> (R)-3-Hydroxy-3-methyl-2-oxopentanoate (R05069, EC 1.1.1.86). Catalysed by ketol-acid reductoisomerase: ilvC.
8) (R)-3-Hydroxy-3-methyl-2-oxopentanoate <=> (R)-2,3-Dihydroxy-3-methylpentanoate. (R)-2,3-Dihydroxy-3-methylpentanoate + NADP+ <=> (R)-3-Hydroxy-3-methyl-2-oxopentanoate + NADPH + H+ (R05068, EC 1.1.1.86). Catalysed by ketol-acid reductoisomerase: ilvC.
9) (R)-2,3-Dihydroxy-3-methylpentanoate => (S)-3-Methyl-2-oxopentanoic acid. (R)-2,3-Dihydroxy-3-methylpentanoate <=> (S)-3-Methyl-2-oxopentanoic acid + H2O (R05070, EC 4.2.1.9). Catalysed by dihydroxy-acid dehydratase: ilvD.
10) (S)-3-Methyl-2-oxopentanoic acid => L-Isoleucine. L-Isoleucine + 2-Oxoglutarate <=> (S)-3-Methyl-2-oxopentanoic acid + L-Glutamate (R02199, EC 2.6.1.42). Catalysed by branched-chain amino acid aminotransferase: ilvE.

Reaction sequence 2
1) 3-Methyl-2-oxobutanoic acid + Acetyl-CoA => alpha-Isopropylmalate. alpha-Isopropylmalate + CoA <=> Acetyl-CoA + 3-Methyl-2-oxobutanoic acid + H2O (R01213, EC 2.3.3.13). Catalysed by 2-isopropylmalate synthase: leuA (NCTC10288_02360).
2) alpha-Isopropylmalate <=> (2R,3S)-3-Isopropylmalate. alpha-Isopropylmalate <=> 2-Isopropylmaleate + H2O (R03968, EC 4.2.1.33). Catalysed by 3-isopropylmalate/(R)-2-methylmalate dehydratase large subunit: leuC (NCTC10288_01371); 3-isopropylmalate/(R)-2-methylmalate dehydratase small subunit: leuD (NCTC10288_01370). Then: (2R,3S)-3-Isopropylmalate <=> 2-Isopropylmaleate + H2O (R04001, EC 4.2.1.33). Catalysed by 3-isopropylmalate/(R)-2-methylmalate dehydratase large subunit: leuC; 3-isopropylmalate/(R)-2-methylmalate dehydratase small subunit: leuD.
3) (2R,3S)-3-Isopropylmalate => 4-Methyl-2-oxopentanoate. (2R,3S)-3-Isopropylmalate + NAD+ <=> (2S)-2-Isopropyl-3-oxosuccinate + NADH + H+ (R04426, EC 1.1.1.85). Catalysed by 3-isopropylmalate dehydrogenase: leuB (NCTC10288_01394). Then: 4-Methyl-2-oxopentanoate + CO2 <=> (2S)-2-Isopropyl-3-oxosuccinate (R01652). Non-enzymatic.

Reaction sequence 3 (genes listed for only part of it)
1) Pyruvate => (R)-2-Methylmalate. Reaction R07399. No gene is listed for this step.
2) (R)-2-Methylmalate => 2-Methylmaleate. (R)-2-Methylmalate <=> 2-Methylmaleate + H2O (R03896, EC 4.2.1.35). Catalysed by 3-isopropylmalate/(R)-2-methylmalate dehydratase large subunit: leuC; 3-isopropylmalate/(R)-2-methylmalate dehydratase small subunit: leuD.
3) 2-Methylmaleate => D-erythro-3-Methylmalate. 2-Methylmaleate + H2O <=> D-erythro-3-Methylmalate (R03898, EC 4.2.1.35). Catalysed by 3-isopropylmalate/(R)-2-methylmalate dehydratase large subunit: leuC; 3-isopropylmalate/(R)-2-methylmalate dehydratase small subunit: leuD.
4) D-erythro-3-Methylmalate => 2-Oxobutanoate. 2-Oxobutanoate + CO2 + NADH + H+ <=> D-erythro-3-Methylmalate + NAD+ (R00994, EC 1.1.1.85). Catalysed by 3-isopropylmalate dehydrogenase: leuB.

Further reactions
- L-Threonine => 2-Oxobutanoate. L-Threonine <=> 2-Oxobutanoate + Ammonia (R00996, EC 4.3.1.19). Catalysed by threonine dehydratase: ilvA (NCTC10288_00844).
- 3-Methyl-2-oxobutanoic acid <=> L-Valine. L-Valine + Pyruvate <=> 3-Methyl-2-oxobutanoic acid + L-Alanine (R01215, EC 2.6.1.66). Catalysed by alanine-synthesizing transaminase: alaT (NCTC10288_00231).
- L-Leucine <=> 4-Methyl-2-oxopentanoate. L-Leucine + 2-Oxoglutarate <=> 4-Methyl-2-oxopentanoate + L-Glutamate (R01090, EC 2.6.1.42). Catalysed by branched-chain amino acid aminotransferase: ilvE.

Name of this pathway: Valine, leucine and isoleucine biosynthesis - Corynebacterium minutissimum
KEGG pathway cmin00290
Class: Metabolism > Amino acid metabolism

Modules complete in this genome
- Valine/isoleucine biosynthesis, pyruvate => valine / 2-oxobutanoate => isoleucine (M00019)
- Isoleucine biosynthesis, threonine => 2-oxobutanoate => isoleucine (M00570)
- Leucine biosynthesis, 2-oxoisovalerate => 2-oxoisocaproate (M00432)
